Pathway: Citrate cycle (TCA cycle) - Protaetiibacter sp. SSC-01
KEGG pathway proa00020
Organism: Protaetiibacter sp. SSC-01 (Prokaryotes > Bacteria > Actinomycetota > Protaetiibacter)
The steps and any description are KEGG's general ones. This genome's genes are matched to them by orthology.
Only part of this genome's gene assignments is listed here.
Class: Metabolism > Carbohydrate metabolism

[Pyruvate oxidation, pyruvate => acetyl-CoA (module M00307, complete in this genome)]
1) Pyruvate + Thiamin diphosphate => 2-(alpha-Hydroxyethyl)thiamine diphosphate. Pyruvate + Thiamin diphosphate <=> 2-(alpha-Hydroxyethyl)thiamine diphosphate + CO2 (R00014, EC 1.2.4.1). Catalysed by pyruvate dehydrogenase E1 component: aceE (H4J02_08020).
2) 2-(alpha-Hydroxyethyl)thiamine diphosphate + Enzyme N6-(lipoyl)lysine <=> [Dihydrolipoyllysine-residue acetyltransferase] S-acetyldihydrolipoyllysine + Thiamin diphosphate (R03270, EC 1.2.4.1). Catalysed by pyruvate dehydrogenase E1 component: aceE.
3) [Dihydrolipoyllysine-residue acetyltransferase] S-acetyldihydrolipoyllysine <=> Acetyl-CoA + Enzyme N6-(dihydrolipoyl)lysine. Acetyl-CoA + Enzyme N6-(dihydrolipoyl)lysine <=> CoA + [Dihydrolipoyllysine-residue acetyltransferase] S-acetyldihydrolipoyllysine (R02569, EC 2.3.1.12). Catalysed by pyruvate dehydrogenase E2 component (dihydrolipoyllysine-residue acetyltransferase): sucB (H4J02_07870).
* Alternative to steps 1-3: Pyruvate => Acetyl-CoA. Pyruvate + CoA + NAD+ <=> Acetyl-CoA + CO2 + NADH + H+ (R00209, EC 1.2.1.104). Catalysed by pyruvate dehydrogenase E1 component: aceE; dihydrolipoyl dehydrogenase: lpdA (H4J02_07865); pyruvate dehydrogenase E2 component (dihydrolipoyllysine-residue acetyltransferase): sucB.
4) Enzyme N6-(dihydrolipoyl)lysine <=> Enzyme N6-(lipoyl)lysine. Enzyme N6-(dihydrolipoyl)lysine + NAD+ <=> Enzyme N6-(lipoyl)lysine + NADH + H+ (R07618, EC 1.8.1.4). Catalysed by dihydrolipoyl dehydrogenase: lpdA.

[Citrate cycle, first carbon oxidation, oxaloacetate => 2-oxoglutarate (module M00010, complete in this genome)]
1) Oxaloacetate + Acetyl-CoA <=> Citrate. Reaction R00351.
2) Citrate <=> Isocitrate. Citrate <=> cis-Aconitate + H2O (R01325, EC 4.2.1.3). Catalysed by aconitate hydratase A / 2-methylisocitrate dehydratase: H4J02_07770. Then: Isocitrate <=> cis-Aconitate + H2O (R01900, EC 4.2.1.3). Catalysed by aconitate hydratase A / 2-methylisocitrate dehydratase: H4J02_07770. Alternatively: Citrate <=> Isocitrate (R01324, EC 4.2.1.3). Catalysed by aconitate hydratase A / 2-methylisocitrate dehydratase: H4J02_07770.
3) Isocitrate => 2-Oxoglutarate. Reaction R01899 then R00268 or R00267 or R00709.

[Further reactions]
* Succinyl-CoA <=> Succinate. ATP + Succinate + CoA <=> ADP + Orthophosphate + Succinyl-CoA (R00405, EC 6.2.1.5). Catalysed by succinyl-CoA synthetase alpha subunit: sucD (H4J02_02205); succinyl-CoA synthetase beta subunit: sucC (H4J02_02200).
* Succinate <=> Fumarate. Quinone + Succinate <=> Hydroquinone + Fumarate (R02164, EC 1.3.5.1). Catalysed by succinate dehydrogenase membrane anchor subunit: H4J02_11560.

[Modules complete in this genome]
* Citrate cycle, first carbon oxidation, oxaloacetate => 2-oxoglutarate (M00010)
* Gluconeogenesis, oxaloacetate => fructose-6P (M00003)
* Pyruvate oxidation, pyruvate => acetyl-CoA (M00307)
